A KEGG organism pathway
Organism: Aeromonas simiae (Prokaryotes > Bacteria > other Gammaproteobacteria > Aeromonas)
Derived from the reference map by orthology, which does not show that the pathway is active here.

Reactions
* Daidzin => Daidzein. Daidzin + H2O <=> Daidzein + beta-D-Glucose (R13051, EC 3.2.1.21). Catalysed by beta-glucosidase: FE240_04870.
* Genistin => Genistein. Genistin + H2O <=> Genistein + beta-D-Glucose (R13052, EC 3.2.1.21). Catalysed by beta-glucosidase: FE240_04870.
* Isoquercitrin => Quercetin. Isoquercitrin + H2O <=> Quercetin + beta-D-Glucose (R13065, EC 3.2.1.21). Catalysed by beta-glucosidase: FE240_04870.
* Naringenin 7-O-beta-D-glucoside => Naringenin. Naringenin 7-O-beta-D-glucoside + H2O <=> Naringenin + beta-D-Glucose (R13081, EC 3.2.1.21). Catalysed by beta-glucosidase: FE240_04870.

Name of this pathway: Degradation of flavonoids - Aeromonas simiae
KEGG pathway asim00946
Class: Metabolism > Biosynthesis of other secondary metabolites
